Glycine biosynthesis in Skermanella stibiiresistens SB22

Class: Amino-acid biosynthesis. Proteins placed by automatic annotation (unreviewed entries).

Sub-pathway: glycine from L-serine
Step 1 of 1: glycine hydroxymethyltransferase (EC 2.1.2.1). Genes: glyA (N825_07575, W9GZG5), glyA (N825_02045, W9HFM1)
  (6R)-5,10-methylene-5,6,7,8-tetrahydrofolate + glycine + H2O = (6S)-5,6,7,8-tetrahydrofolate + L-serine [RHEA:15481]
